Phytohormone action > abscisic acid > perception and signalling > receptor activities > recruitment factor (CAR)
Glycine max, MapMan bin assignment (MapMan store resource 533)

Identifier: 11.1.2.1.2
Parent bin: Phytohormone action > abscisic acid > perception and signalling > receptor activities

Genes assigned to this bin (10):
LOC100799469, LOC100306214, LOC100793531, LOC100781585, LOC100775652, LOC100779437, LOC100788395, LOC100784381, LOC100792328, LOC100810504
